Alpha-ribazole biosynthesis in Roseovarius halotolerans

Class: Nucleoside biosynthesis. Proteins placed by automatic annotation (unreviewed entries).

Sub-pathway: alpha-ribazole from 5,6-dimethylbenzimidazole
Step 1 of 2: nicotinate-nucleotide--dimethylbenzimidazole phosphoribosyltransferase (EC 2.4.2.21). Genes: cobU (ROH8110_02722, A0A1X6ZG49)
  5,6-dimethylbenzimidazole + nicotinate beta-D-ribonucleotide = alpha-ribazole 5'-phosphate + nicotinate + H(+) [RHEA:11196]
